Peptidoglycan biosynthesis - Shewanella halotolerans
KEGG pathway shao00550
Organism: Shewanella halotolerans (Prokaryotes > Bacteria > other Gammaproteobacteria > Shewanella)
Projected from a reference pathway through KEGG orthologs, so not all of it need apply to this organism.
Only part of this genome's gene assignments is listed here.
Class: Metabolism > Glycan biosynthesis and metabolism

[Reactions]
UDP-N-acetyl-alpha-D-glucosamine => UDP-N-acetyl-3-(1-carboxyvinyl)-D-glucosamine. Phosphoenolpyruvate + UDP-N-acetyl-alpha-D-glucosamine <=> UDP-N-acetyl-3-(1-carboxyvinyl)-D-glucosamine + Orthophosphate (R00660, EC 2.5.1.7). Catalysed by UDP-N-acetylglucosamine 1-carboxyvinyltransferase: murA (K0H81_17170).
UDP-N-acetyl-3-(1-carboxyvinyl)-D-glucosamine => UDP-N-acetylmuramate. UDP-N-acetylmuramate + NAD+ <=> UDP-N-acetyl-3-(1-carboxyvinyl)-D-glucosamine + NADH + H+ (R03191, EC 1.3.1.98). Catalysed by UDP-N-acetylmuramate dehydrogenase: murB (K0H81_00725).
UDP-N-acetylmuramate => UDP-N-acetylmuramoyl-L-alanine. ATP + UDP-N-acetylmuramate + L-Alanine <=> ADP + Orthophosphate + UDP-N-acetylmuramoyl-L-alanine (R03193, EC 6.3.2.8). Catalysed by UDP-N-acetylmuramate--alanine ligase: murC (K0H81_18005).
UDP-N-acetylmuramoyl-L-alanine => UDP-N-acetylmuramoyl-L-alanyl-D-glutamate. ATP + UDP-N-acetylmuramoyl-L-alanine + D-Glutamate <=> ADP + Orthophosphate + UDP-N-acetylmuramoyl-L-alanyl-D-glutamate (R02783, EC 6.3.2.9). Catalysed by UDP-N-acetylmuramoylalanine--D-glutamate ligase: murD (K0H81_18020).
UDP-N-acetylmuramoyl-L-alanyl-gamma-D-glutamyl-L-lysine + D-Alanyl-D-alanine => UDPMurNAc(oyl-L-Ala-D-gamma-Glu-L-Lys-D-Ala-D-Ala). ATP + UDP-N-acetylmuramoyl-L-alanyl-gamma-D-glutamyl-L-lysine + D-Alanyl-D-alanine <=> ADP + Orthophosphate + UDPMurNAc(oyl-L-Ala-D-gamma-Glu-L-Lys-D-Ala-D-Ala) (R04573, EC 6.3.2.10). Catalysed by UDP-N-acetylmuramoyl-tripeptide--D-alanyl-D-alanine ligase: murF (K0H81_18030).
UDPMurNAc(oyl-L-Ala-D-gamma-Glu-L-Lys-D-Ala-D-Ala) + di-trans,poly-cis-Undecaprenyl phosphate => MurAc(oyl-L-Ala-D-gamma-Glu-L-Lys-D-Ala-D-Ala)-diphospho-undecaprenol. UDPMurNAc(oyl-L-Ala-D-gamma-Glu-L-Lys-D-Ala-D-Ala) + di-trans,poly-cis-Undecaprenyl phosphate <=> UMP + MurAc(oyl-L-Ala-D-gamma-Glu-L-Lys-D-Ala-D-Ala)-diphospho-undecaprenol (R05629, EC 2.7.8.13). Catalysed by phospho-N-acetylmuramoyl-pentapeptide-transferase: mraY (K0H81_18025).
MurAc(oyl-L-Ala-D-gamma-Glu-L-Lys-D-Ala-D-Ala)-diphospho-undecaprenol => Undecaprenyl-diphospho-N-acetylmuramoyl-(N-acetylglucosamine)-L-alanyl-gamma-D-glutamyl-L-lysyl-D-alanyl-D-alanine. MurAc(oyl-L-Ala-D-gamma-Glu-L-Lys-D-Ala-D-Ala)-diphospho-undecaprenol + UDP-N-acetyl-alpha-D-glucosamine <=> Undecaprenyl-diphospho-N-acetylmuramoyl-(N-acetylglucosamine)-L-alanyl-gamma-D-glutamyl-L-lysyl-D-alanyl-D-alanine + UDP (R05662, EC 2.4.1.227). Catalysed by UDP-N-acetylglucosamine--N-acetylmuramyl-(pentapeptide) pyrophosphoryl-undecaprenol N-acetylglucosamine transferase: murG (K0H81_18010).
UDP-N-acetylmuramoyl-L-alanyl-D-glutamate => UDP-N-acetylmuramoyl-L-alanyl-gamma-D-glutamyl-meso-2,6-diaminopimelate. ATP + UDP-N-acetylmuramoyl-L-alanyl-D-glutamate + meso-2,6-Diaminoheptanedioate <=> ADP + Orthophosphate + UDP-N-acetylmuramoyl-L-alanyl-gamma-D-glutamyl-meso-2,6-diaminopimelate (R02788, EC 6.3.2.13). Catalysed by UDP-N-acetylmuramoyl-L-alanyl-D-glutamate--2,6-diaminopimelate ligase: murE (K0H81_18035).
UDP-N-acetylmuramoyl-L-alanyl-gamma-D-glutamyl-meso-2,6-diaminopimelate + D-Alanyl-D-alanine => UDP-N-acetylmuramoyl-L-alanyl-D-glutamyl-6-carboxy-L-lysyl-D-alanyl-D-alanine. ATP + UDP-N-acetylmuramoyl-L-alanyl-gamma-D-glutamyl-meso-2,6-diaminopimelate + D-Alanyl-D-alanine <=> ADP + Orthophosphate + UDP-N-acetylmuramoyl-L-alanyl-D-glutamyl-6-carboxy-L-lysyl-D-alanyl-D-alanine (R04617, EC 6.3.2.10). Catalysed by UDP-N-acetylmuramoyl-tripeptide--D-alanyl-D-alanine ligase: murF.
UDP-N-acetylmuramoyl-L-alanyl-D-glutamyl-6-carboxy-L-lysyl-D-alanyl-D-alanine + di-trans,poly-cis-Undecaprenyl phosphate => Undecaprenyl-diphospho-N-acetylmuramoyl-L-alanyl-D-glutamyl-meso-2,6-diaminopimeloyl-D-alanyl-D-alanine. UDP-N-acetylmuramoyl-L-alanyl-D-glutamyl-6-carboxy-L-lysyl-D-alanyl-D-alanine + di-trans,poly-cis-Undecaprenyl phosphate <=> UMP + Undecaprenyl-diphospho-N-acetylmuramoyl-L-alanyl-D-glutamyl-meso-2,6-diaminopimeloyl-D-alanyl-D-alanine (R05630, EC 2.7.8.13). Catalysed by phospho-N-acetylmuramoyl-pentapeptide-transferase: mraY.
Undecaprenyl-diphospho-N-acetylmuramoyl-L-alanyl-D-glutamyl-meso-2,6-diaminopimeloyl-D-alanyl-D-alanine => Undecaprenyl-diphospho-N-acetylmuramoyl-(N-acetylglucosamine)-L-alanyl-D-glutamyl-meso-2,6-diaminopimeloyl-D-alanyl-D-alanine. Undecaprenyl-diphospho-N-acetylmuramoyl-L-alanyl-D-glutamyl-meso-2,6-diaminopimeloyl-D-alanyl-D-alanine + UDP-N-acetyl-alpha-D-glucosamine <=> Undecaprenyl-diphospho-N-acetylmuramoyl-(N-acetylglucosamine)-L-alanyl-D-glutamyl-meso-2,6-diaminopimeloyl-D-alanyl-D-alanine + UDP (R05032, EC 2.4.1.227). Catalysed by UDP-N-acetylglucosamine--N-acetylmuramyl-(pentapeptide) pyrophosphoryl-undecaprenol N-acetylglucosamine transferase: murG.
UDP-N-acetyl-3-(1-carboxyvinyl)-D-glucosamine => UDP-N-acetylmuramate. UDP-N-acetylmuramate + NADP+ <=> UDP-N-acetyl-3-(1-carboxyvinyl)-D-glucosamine + NADPH + H+ (R03192, EC 1.3.1.98). Catalysed by UDP-N-acetylmuramate dehydrogenase: murB.
D-Alanine <=> D-Alanyl-D-alanine. ATP + 2 D-Alanine <=> ADP + Orthophosphate + D-Alanyl-D-alanine (R01150, EC 6.3.2.4). Catalysed by D-alanine-D-alanine ligase: K0H81_08980.
trans,trans-Farnesyl diphosphate => di-trans,poly-cis-Undecaprenyl diphosphate. trans,trans-Farnesyl diphosphate + 8 Isopentenyl diphosphate <=> di-trans,poly-cis-Undecaprenyl diphosphate + 8 Diphosphate (R06447, EC 2.5.1.31). Catalysed by undecaprenyl diphosphate synthase: uppS (K0H81_06470).
di-trans,poly-cis-Undecaprenyl diphosphate => di-trans,poly-cis-Undecaprenyl phosphate. di-trans,poly-cis-Undecaprenyl diphosphate + H2O <=> di-trans,poly-cis-Undecaprenyl phosphate + Orthophosphate (R05627, EC 3.6.1.27). Catalysed by undecaprenyl-diphosphatase: K0H81_15100; undecaprenyl-diphosphatase: K0H81_17525.

[Other genes on the map]
K0H81_18040: peptidoglycan glycosyltransferase FtsI [K03587; EC 3.4.16.4]
ftsW (K0H81_18015): peptidoglycan glycosyltransferase [K03588; EC 2.4.99.28]
mrcB (K0H81_16290): penicillin-binding protein 1B [K05365; EC 2.4.99.28, 3.4.16.4]
K0H81_01090: PBP1A family penicillin-binding protein [K05366; EC 2.4.99.28, 3.4.16.4]
mrdA (K0H81_04920): penicillin-binding protein 2 [K05515; EC 3.4.16.4]
rodA (K0H81_04915): peptidoglycan glycosyltransferase [K05837; EC 2.4.99.28]
K0H81_04900: serine hydrolase [K07258; EC 3.4.16.4]
dacB (K0H81_09920): D-alanyl-D-alanine carboxypeptidase/D-alanyl-D-alanine-endopeptidase [K07259; EC 3.4.16.4, 3.4.21.-]
